Organism: Streptococcus minor. Proteins placed by automatic annotation (unreviewed entries).

Sub-pathway: XMP from IMP
Step 1 of 1: IMP dehydrogenase (EC 1.1.1.205). Genes: guaB (EII38_07735, A0A3P1V8K3)
  IMP + NAD(+) + H2O = XMP + NADH + H(+) [RHEA:11708]

Pathway: XMP biosynthesis via de novo pathway (purine metabolism) in Streptococcus minor.
